Glyoxylate cycle in Ciceribacter ferrooxidans

Class: Carbohydrate metabolism. Proteins placed by automatic annotation (unreviewed entries).

Sub-pathway: (S)-malate from isocitrate
Step 2 of 2: malate synthase (EC 2.3.3.9). Genes: glcB (EUU22_22100, A0A4Q2SL70)
  glyoxylate + acetyl-CoA + H2O = (S)-malate + CoA + H(+) [RHEA:18181]
